Folate biosynthesis in Thioclava dalianensis DLFJ1 1
Subsystem of EMBL GEMs Thioclava dalianensis DLFJ1 1, a genome-scale metabolic model of Thioclava dalianensis DLFJ1 1. It holds 3 reactions and 1 gene.
The model file names no subsystems; reactions are grouped by the subsystem or pathway that their identifiers have in BiGG, VMH, KEGG or MetaCyc, so a group may be only a fragment of its pathway.

- Dihydroneopterin → Glycolaldehyde + 2 Amino 4 hydroxy 6 hydroxymethyl 7 8 dihydropteridine in the cytosol. Dihydroneopterin aldolase, no gene assigned.
- 4-Aminobenzoate + 2 Amino 4 hydroxy 6 hydroxymethyl 7 8 dihydropteridine → Dihydropteroate + H2O in the cytosol. Dihydropteroate synthase, encoded by WP_038063439.1.
- Chorismate + Ammonium → 4-amino-4-deoxychorismate + H2O in the cytosol. PABB (EC 2.6.1.85), no gene assigned.